TBPL1: predicted functional interactions
Reactome functional interaction network. Organism: Homo sapiens.

TBPL1 has a predicted functional interaction (classifier score) with GTF2A1 (0.99), GTF2A1L (0.93), GTF2B (0.95), TAF1 (0.89), TAF1L (0.92), TAF4 (0.89), TAF5 (0.89), TAF6 (0.92).